# Amino sugar and nucleotide sugar metabolism - Corynebacterium fournieri
KEGG pathway cfou00520
Organism: Corynebacterium fournieri (Prokaryotes > Bacteria > Actinomycetota > Corynebacterium)
Projected from a reference pathway through KEGG orthologs, so not all of it need apply to this organism.
Class: Metabolism > Glycan biosynthesis and metabolism

## UDP-MurNAc biosynthesis, Fru-6P => UDP-MurNAc (module M00995, complete in this genome)
(1) D-Fructose 6-phosphate => D-Glucosamine 6-phosphate. L-Glutamine + D-Fructose 6-phosphate <=> L-Glutamate + D-Glucosamine 6-phosphate (R00768, EC 2.6.1.16). Catalysed by glutamine---fructose-6-phosphate transaminase (isomerizing): glmS (CFOUR_01755).
(2) D-Glucosamine 6-phosphate <=> alpha-D-Glucosamine 1-phosphate. alpha-D-Glucosamine 1-phosphate <=> D-Glucosamine 6-phosphate (R02060, EC 5.4.2.10). Catalysed by phosphoglucosamine mutase: glmM (CFOUR_01960).
(3) alpha-D-Glucosamine 1-phosphate => N-Acetyl-alpha-D-glucosamine 1-phosphate. Acetyl-CoA + alpha-D-Glucosamine 1-phosphate <=> CoA + N-Acetyl-alpha-D-glucosamine 1-phosphate (R05332, EC 2.3.1.157). Catalysed by bifunctional UDP-N-acetylglucosamine pyrophosphorylase / glucosamine-1-phosphate N-acetyltransferase: glmU (CFOUR_03735).
(4) N-Acetyl-alpha-D-glucosamine 1-phosphate => UDP-N-acetyl-alpha-D-glucosamine. UTP + N-Acetyl-alpha-D-glucosamine 1-phosphate <=> Diphosphate + UDP-N-acetyl-alpha-D-glucosamine (R00416, EC 2.7.7.23). Catalysed by bifunctional UDP-N-acetylglucosamine pyrophosphorylase / glucosamine-1-phosphate N-acetyltransferase: glmU.
(5) UDP-N-acetyl-alpha-D-glucosamine => UDP-N-acetyl-3-(1-carboxyvinyl)-D-glucosamine. Phosphoenolpyruvate + UDP-N-acetyl-alpha-D-glucosamine <=> UDP-N-acetyl-3-(1-carboxyvinyl)-D-glucosamine + Orthophosphate (R00660, EC 2.5.1.7). Catalysed by UDP-N-acetylglucosamine 1-carboxyvinyltransferase: murA (CFOUR_09145).
(6) UDP-N-acetyl-3-(1-carboxyvinyl)-D-glucosamine => UDP-N-acetylmuramate. UDP-N-acetylmuramate + NAD+ <=> UDP-N-acetyl-3-(1-carboxyvinyl)-D-glucosamine + NADH + H+ (R03191, EC 1.3.1.98). Catalysed by UDP-N-acetylmuramate dehydrogenase: murB (CFOUR_01030). Alternatively: UDP-N-acetylmuramate + NADP+ <=> UDP-N-acetyl-3-(1-carboxyvinyl)-D-glucosamine + NADPH + H+ (R03192, EC 1.3.1.98). Catalysed by UDP-N-acetylmuramate dehydrogenase: murB.

## UDP-Glc biosynthesis, Glc => UDP-Glc (module M00549, complete in this genome)
(1) alpha-D-Glucose => alpha-D-Glucose 6-phosphate. ATP + alpha-D-Glucose <=> ADP + alpha-D-Glucose 6-phosphate (R01786, EC 2.7.1.2). Catalysed by glucokinase: glkA (CFOUR_07665). Alternatively: Polyphosphate + alpha-D-Glucose <=> Polyphosphate + alpha-D-Glucose 6-phosphate (R02189, EC 2.7.1.63). Catalysed by polyphosphate glucokinase: ppgK (CFOUR_06560).
(2) alpha-D-Glucose 6-phosphate <=> D-Glucose 1-phosphate. D-Glucose 1-phosphate <=> alpha-D-Glucose 6-phosphate (R00959, EC 5.4.2.2). Catalysed by phosphoglucomutase: pgm (CFOUR_09090).
(3) D-Glucose 1-phosphate <=> UDP-glucose. UTP + D-Glucose 1-phosphate <=> Diphosphate + UDP-glucose (R00289, EC 2.7.7.9). Catalysed by UTP--glucose-1-phosphate uridylyltransferase: gtaB1 (CFOUR_03385), gtaB2 (CFOUR_08095).

## GDP-Man biosynthesis, Fru-6P => GDP-Man (module M01000, complete in this genome)
(1) D-Fructose 6-phosphate <=> D-Mannose 6-phosphate. D-Mannose 6-phosphate <=> D-Fructose 6-phosphate (R00772, EC 5.3.1.8). Catalysed by mannose-6-phosphate isomerase: manA (CFOUR_02540).
(2) D-Mannose 6-phosphate <=> D-Mannose 1-phosphate (R01818, EC 5.4.2.8). Catalysed by phosphomannomutase: algC (CFOUR_02530).
(3) D-Mannose 1-phosphate <=> GDP-mannose. GTP + D-Mannose 1-phosphate <=> Diphosphate + GDP-mannose (R00885, EC 2.7.7.13). Catalysed by mannose-1-phosphate guanylyltransferase: hddC (CFOUR_02510).

## UDP-Galf biosynthesis, UDP-Glc => UDP-Galf (module M01004, complete in this genome)
(1) UDP-glucose <=> UDP-alpha-D-galactose (R00291, EC 5.1.3.2). Catalysed by UDP-glucose 4-epimerase: galE1 (CFOUR_01205), galE2 (CFOUR_06610), CFOUR_08090.
(2) UDP-alpha-D-galactose <=> UDP-alpha-D-galactofuranose (R00505, EC 5.4.99.9). Catalysed by UDP-galactopyranose mutase: glf (CFOUR_10390).

## Further reactions
  UDP-glucose => UDP-glucuronate. UDP-glucose + H2O + 2 NAD+ <=> UDP-glucuronate + 2 NADH + 2 H+ (R00286, EC 1.1.1.22). Catalysed by UDPglucose 6-dehydrogenase: tuaD1 (CFOUR_08120), tuaD2 (CFOUR_10115).
  alpha-D-Galactose => alpha-D-Galactose 1-phosphate. ATP + alpha-D-Galactose <=> ADP + alpha-D-Galactose 1-phosphate (R01092, EC 2.7.1.6). Catalysed by galactokinase: CFOUR_07880.
  D-Glucosamine 6-phosphate => D-Fructose 6-phosphate. D-Glucosamine 6-phosphate + H2O <=> D-Fructose 6-phosphate + Ammonia (R00765, EC 3.5.99.6). Catalysed by glucosamine-6-phosphate deaminase: nagB (CFOUR_06695).
  UDP-N-acetyl-alpha-D-glucosamine <=> UDP-N-acetyl-D-mannosamine (R00420, EC 5.1.3.14). Catalysed by UDP-N-acetylglucosamine 2-epimerase (non-hydrolysing): wecB (CFOUR_08185).
  N-Acetyl-D-glucosamine => N-Acetyl-D-glucosamine 6-phosphate. Protein N(pi)-phospho-L-histidine + N-Acetyl-D-glucosamine <=> Protein histidine + N-Acetyl-D-glucosamine 6-phosphate (R05199, EC 2.7.1.193). Catalysed by sugar PTS system EIIA component: bglF1 (CFOUR_01760).
  Chitobiose => N-Acetyl-D-glucosamine. Chitobiose + H2O <=> 2 N-Acetyl-D-glucosamine (R00022, EC 3.2.1.52). Catalysed by beta-N-acetylhexosaminidase: nagZ (CFOUR_10155).
  N-Acetylmuramate => N-Acetylmuramic acid 6-phosphate. N-Acetylmuramate + Protein N(pi)-phospho-L-histidine <=> N-Acetylmuramic acid 6-phosphate + Protein histidine (R08559, EC 2.7.1.192). Catalysed by sugar PTS system EIIA component: bglF1.
  alpha-D-Glucose 6-phosphate <=> beta-D-Fructose 6-phosphate (R02740, EC 5.3.1.9). Catalysed by glucose-6-phosphate isomerase: pgi (CFOUR_03245).
  alpha-D-Glucose 6-phosphate <=> D-Fructose 6-phosphate (R13199, EC 5.3.1.9). Catalysed by glucose-6-phosphate isomerase: pgi.
  D-Glucose 1-phosphate <=> ADP-glucose. ATP + D-Glucose 1-phosphate <=> Diphosphate + ADP-glucose (R00948, EC 2.7.7.27). Catalysed by glucose-1-phosphate adenylyltransferase: glgC (CFOUR_04360).
  D-Glucose 1-phosphate => dTDP-glucose. dTTP + D-Glucose 1-phosphate <=> Diphosphate + dTDP-glucose (R02328, EC 2.7.7.24). Catalysed by glucose-1-phosphate thymidylyltransferase: rmlA (CFOUR_00925).
  UDP-glucose => UDP-6-sulfoquinovose. UDP-glucose + Sulfite <=> UDP-6-sulfoquinovose + H2O (R05775, EC 3.13.1.1). Catalysed by UDP-sulfoquinovose synthase: wbiB (CFOUR_03590).
  UDP-L-arabinose <=> UDP-L-arabinofuranose (R09009, EC 5.4.99.9). Catalysed by UDP-galactopyranose mutase: glf.
  D-Glucose => alpha-D-Glucose 6-phosphate. Protein N(pi)-phospho-L-histidine + D-Glucose <=> Protein histidine + alpha-D-Glucose 6-phosphate (R02738, EC 2.7.1.199). Catalysed by sugar PTS system EIIA component: bglF1.

## Modules complete in this genome
  UDP-Glc biosynthesis, Glc => UDP-Glc (M00549)
  UDP-GlcNAc biosynthesis, prokaryotes, Fru-6P => UDP-GlcNAc (M00909)
  UDP-MurNAc biosynthesis, Fru-6P => UDP-MurNAc (M00995)
  UDP-Galf biosynthesis, UDP-Glc => UDP-Galf (M01004)
  GDP-Man biosynthesis, Fru-6P => GDP-Man (M01000)
